Regulon: LOC106310692 targets
Species: Brassica oleracea
Database: PlantRegMap
Product: zinc finger protein MAGPIE-like
Method: promoter motif matches that lie in conserved elements or pass the FunTFBS conservation filter

Targets with a functional binding site (FunTFBS) (78):
LOC106311280, LOC106296529, LOC106328182, LOC106334403, LOC106303934, LOC106316206, LOC106310646, LOC106298890, LOC106310873, LOC106305109, LOC106306181, LOC106316046, LOC106335016, LOC106329064, LOC106342161, LOC106316019, LOC106334501, LOC106333343, LOC106326996, LOC106303722, LOC106326753, LOC106307160, LOC106310985, LOC106306165, LOC106343361,
LOC106337686, LOC106336566, LOC106342955, LOC106301281, TRNAS-GCU, LOC106297377, LOC106300253, LOC106300254, LOC106312117, LOC106322704, LOC106309166, LOC106325925, LOC106298900, LOC106341347, LOC106319652, LOC106326777, LOC106306885, LOC106328814, LOC106309788, LOC106301948, LOC106307488, LOC106341683, LOC106319354, LOC106322602, LOC106334814,
LOC106310543, LOC106332960, LOC106317215, LOC106303772, LOC106304847, LOC106334908, LOC106331360, LOC106301472, LOC106309393, LOC106340679, LOC106303580, LOC106309190, LOC106309119, LOC106317154, LOC106315526, LOC106339463, LOC106298930, LOC106306484, LOC106294309, LOC106320364, LOC106311403, LOC106325142, LOC106328070, LOC106317143, LOC106336886,
LOC106325683, LOC106304940, LOC106330549

Targets with a motif in a conserved element (326):
LOC106320189, LOC106307706, LOC106306455, LOC106319378, LOC106333655, LOC106293308, LOC106313273, LOC106303594, LOC106307256, LOC106300152, LOC106300471, LOC106325500, LOC106305832, LOC106318482, LOC106293316, LOC106303403, LOC106333396, LOC106340580, LOC106331307, LOC106317775, LOC106311677, LOC106342483, LOC106318908, LOC106328789, LOC106332931,
LOC106300506, LOC106324865, LOC106333707, LOC106305907, LOC106337472, LOC106308110, LOC106336319, LOC106328387, LOC106312277, LOC106325458, LOC106304860, LOC106301417, LOC106310860, LOC106318207, LOC106328939, LOC106306775, LOC106293064, LOC106324441, LOC106336494, LOC106311981, LOC106299098, LOC106312855, LOC106320938, LOC106340604, LOC106310405,
LOC106299277, LOC106317271, LOC106310969, LOC106332114, trnC, LOC106317845, LOC106298878, LOC106328728, LOC106327188, LOC106315509, LOC106326977, LOC106324345, LOC106337335, LOC106307681, LOC106301884, LOC106316663, LOC106304077, LOC106331997, LOC106316997, LOC106337763, LOC106327127, LOC106310109, LOC106317872, LOC106343310, LOC106296220,
LOC106320865, LOC106335392, LOC106299119, LOC106294321, LOC106311986, LOC106318723, LOC106306510, LOC106336759, LOC106334356, LOC106319453, LOC106313518, LOC106339503, LOC106316611, LOC106307467, LOC106323939, LOC106332719, LOC106309352, trnE, LOC106321231, LOC106328747, LOC106322635, LOC106334550, LOC106324596, LOC106327313, LOC106309385,
LOC106303054, LOC106304675, LOC106294176, LOC106310550, LOC106301848, LOC106335224, LOC106304525, LOC106296540, cox3, LOC106326778, LOC106300163, LOC106304369, LOC106329366, LOC106307071, LOC106304411, LOC106304516, LOC106310725, LOC106318106, LOC106305487, LOC106317869, LOC106342715, LOC106339489, LOC106340798, LOC106320363, LOC106308448,
LOC106302200, LOC106297024, TRNAK-UUU, LOC106295518, LOC106312272, LOC106298600, LOC106339132, LOC106316881, LOC106319985, LOC106340310, LOC106296675, LOC106307742, LOC106337265, LOC106339477, LOC106327890, LOC106336923, LOC106307649, LOC106342734, LOC106306454, LOC106324775, LOC106296078, LOC106312354, LOC106314080, LOC106311621, LOC106336340,
LOC106316159, LOC106342441, LOC106311344, LOC106300590, LOC106324782, LOC106310981, LOC106326401, LOC106339618, LOC106344446, LOC106304221, LOC106305440, LOC106336830, LOC106344390, LOC106341257, LOC106305904, LOC106341831, LOC106332021, LOC106308736, LOC106333794, LOC106296482, LOC106328721, LOC106310838, LOC106344267, LOC106306335, LOC106293655,
LOC106310130, LOC106340203, LOC106311679, LOC106300211, LOC106316243, LOC106293456, LOC106310177, LOC106312036, LOC106304875, LOC106301596, LOC106326809, LOC106301194, LOC106297181, LOC106337073, LOC106299769, LOC106325065, LOC106344103, LOC106304274, LOC106304577, LOC106340483, LOC106334894, LOC106325867, LOC106341673, LOC106316536, LOC106328548,
LOC106317233, LOC106332802, LOC106318174, LOC106301760, orf106a, LOC106334939, LOC106328016, LOC106331531, LOC106337338, LOC106343926, LOC106332722, LOC106305664, LOC106332455, LOC106328003, LOC106340549, LOC106333335, LOC106336207, LOC106312661, LOC106294918, LOC106324719, LOC106337203, LOC106319098, LOC106328290, LOC106306607, LOC106306034,
LOC106334950, LOC106304119, LOC106325976, LOC106325456, LOC106311148, LOC106334985, LOC106308014, LOC106307041, LOC106333109, LOC106296952, trnP, LOC106303487, LOC106304976, LOC106300885, LOC106300459, LOC106331608, LOC106326886, LOC106299474, LOC106298160, LOC106298382, LOC106323555, LOC106306119, LOC106344179, LOC106308719, LOC106317871,
LOC106325715, LOC106335098, LOC106332110, LOC106300288, LOC106321975, LOC106312416, LOC106327384, LOC106337876, LOC106320992, LOC106300507, LOC106312120, LOC106323915, LOC106300232, LOC106335550, LOC106322698, LOC106295730, LOC106325827, LOC106336268, LOC106301514, LOC106294742, LOC106341016, LOC106298486, LOC106321339, LOC106337274, LOC106322631,
LOC106331443, LOC106301069, LOC106316608, LOC106304807, LOC106307276, LOC106342974, LOC106343195, LOC106336280, LOC106295039, LOC106331306, TRNAD-GUC, LOC106321020, LOC106303621, LOC106311480, LOC106315767, LOC106324837, LOC106314697, LOC106295970, LOC106296526, LOC106300162, LOC106333211, LOC106333008, LOC106315626, LOC106321546, LOC106336256,
LOC106335823, LOC106316370, LOC106341550, LOC106307042, LOC106322605, LOC106303871, LOC106318283, LOC106299773, LOC106339504, LOC106328111, LOC106310120, LOC106303503, LOC106302713, LOC106328102, LOC106332561, LOC106333023, LOC106332395, LOC106319757, LOC106310017, orf146, LOC106319101, LOC106296599, LOC106306279, LOC106307853, LOC106308896,
LOC106319771
